Organism: Raoultella planticola ATCC 33531
Category: Metabolite Pathway / Metabolic
Propagated by homology from SMP0001904

## Summary
The pathway starts with trans-cinnamate interacting with a hydrogen ion, an oxygen molecule, and a NADH through a cinnamate dioxygenase resulting in a NAD and a cis-3-(3-Carboxyethenyl)-3,5-cyclohexadiene-1,2-diol which then interact together through a 2,3-dihydroxy-2,3-dihydrophenylpropionate dehydrogenase resulting in the release of a hydrogen ion, an NADH molecule and a 2,3 dihydroxy-trans-cinnamate. The second way by which the 2,3 dihydroxy-trans-cinnamate is acquired is through a 3-hydroxy-trans-cinnamate interacting with a hydrogen ion, a NADH and an oxygen molecule through a 3-(3-hydroxyphenyl)propionate 2-hydroxylase resulting in the release of a NAD molecule, a water molecule and a 2,3-dihydroxy-trans-cinnamate. The compound 2,3 dihydroxy-trans-cinnamate then interacts with an oxygen molecule through a 2,3-dihydroxyphenylpropionate 1,2-dioxygenase resulting in a hydrogen ion and a 2-hydroxy-6-oxonona-2,4,7-triene-1,9-dioate. The latter compound then interacts with a water molecule through a 2-hydroxy-6-oxononatrienedioate hydrolase resulting in a release of a hydrogen ion, a fumarate molecule and (2Z)-2-hydroxypenta-2,4-dienoate. The latter compound reacts spontaneously to isomerize into a 2-oxopent-4-enoate. This compound is then hydrated through a 2-oxopent-4-enoate hydratase resulting in a 4-hydroxy-2-oxopentanoate. This compound then interacts with a 4-hydroxy-2-ketovalerate aldolase resulting in the release of a pyruvate, and an acetaldehyde. The acetaldehyde then interacts with a coenzyme A and a NAD molecule through a acetaldehyde dehydrogenase resulting in a hydrogen ion, a NADH and an acetyl-coa which can be incorporated into the TCA cycle

## Compounds and other labels in the diagram
(2Z)-2-hydroxypenta-2,4-dienoate; 2-Hydroxy-2,4-pentadienoate; 2-Hydroxy-3-(4-hydroxyphenyl)propenoic acid; 2-Hydroxy-6-ketononadienedicarboxylate; 2-Hydroxy-6-ketononatrienedioate; 2-oxopent-4-enoate; 3-(2,3-dihydroxyphenyl)propanoate; 3-(3-Hydroxyphenyl)propanoic acid; 4-hydroxy-2-oxopentanoate; Acetaldehyde; Acetyl-CoA; cis-3-(3-Carboxyethenyl)-3,5-cyclohexadiene-1,2-diol; Coenzyme A; Fumaric acid; Hydrogen Ion; m-Coumaric acid; NAD; NADH; NAD  H+; Oxygen; Pyruvic acid; Succinic acid; trans-Cinnamic acid; Water

## Reactions among these elements
1. (2Z)-2-hydroxypenta-2,4-dienoate => 2-oxopent-4-enoate
2. 2-Hydroxy-2,4-pentadienoate => 2-oxopent-4-enoate

Pathway: 2-Oxopent-4-enoate Metabolism (SMP0466209, PW485664)